# DNA damage response > homologous recombination repair (HR) > Smc5-Smc6 complex > NSE1-NSE3-NSE4 subcomplex > ubiquitin ligase component NSE1

Organism: Lupinus albus
Source: MapMan bin assignment (PLAZA 5.0)

Genes assigned to this bin (1):
- Lalb_Chr19g0127081

Identifier: 14.3.6.2.2
Parent bin: DNA damage response > homologous recombination repair (HR) > Smc5-Smc6 complex > NSE1-NSE3-NSE4 subcomplex
